L-isoleucine biosynthesis in Nitrosomonas halophila

Class: Amino-acid biosynthesis. Proteins placed by automatic annotation (unreviewed entries).

Sub-pathway: 2-oxobutanoate from L-threonine
Step 1 of 1: threonine ammonia-lyase (EC 4.3.1.19). Genes: ilvA (SAMN05421881_101018, A0A1H3F078)
  L-threonine = 2-oxobutanoate + NH4(+) [RHEA:22108]

Sub-pathway: L-isoleucine from 2-oxobutanoate
Step 1 of 4: acetolactate synthase (EC 2.2.1.6). Genes: SAMN05421881_10417 (A0A1H3KKW7), SAMN05421881_10418 (A0A1H3KL30)
  2 pyruvate + H(+) = (2S)-2-acetolactate + CO2 [RHEA:25249]
Step 2 of 4: ketol-acid reductoisomerase (NADP(+)) (EC 1.1.1.86); ketol-acid reductoisomerase [NAD(P)(+)] (EC 1.1.1.383). Genes: ilvC (SAMN05421881_10419, A0A1H3KL88)
  (2R)-2,3-dihydroxy-3-methylbutanoate + NADP(+) = (2S)-2-acetolactate + NADPH + H(+) [RHEA:22068]
  (2R,3R)-2,3-dihydroxy-3-methylpentanoate + NADP(+) = (S)-2-ethyl-2-hydroxy-3-oxobutanoate + NADPH + H(+) [RHEA:13493]
Step 3 of 4: dihydroxy-acid dehydratase (EC 4.2.1.9). Genes: ilvD (SAMN05421881_101451, A0A1H3G9H9)
  (2R)-2,3-dihydroxy-3-methylbutanoate = 3-methyl-2-oxobutanoate + H2O [RHEA:24809]
  (2R,3R)-2,3-dihydroxy-3-methylpentanoate = (S)-3-methyl-2-oxopentanoate + H2O [RHEA:27694]
Step 4 of 4: branched-chain-amino-acid transaminase (EC 2.6.1.42). Genes: ilvE (SAMN05421881_10437, A0A1H3KV05)
  L-valine + 2-oxoglutarate = 3-methyl-2-oxobutanoate + L-glutamate [RHEA:24813]
  L-isoleucine + 2-oxoglutarate = (S)-3-methyl-2-oxopentanoate + L-glutamate [RHEA:24801]
  L-leucine + 2-oxoglutarate = 4-methyl-2-oxopentanoate + L-glutamate [RHEA:18321]
